Organism: Secale cereale
Source: MapMan bin assignment (PLAZA 5.0)

Lipocalin (1):
GWHGASIY011135

Protein (2):
GWHGASIY038893, GWHGASIY038895

Protein (1):
GWHGASIY019633

MapMan bin: Photosynthesis > photophosphorylation > photosystem II > photosynthetic acclimation > non-photochemical quenching (NPQ) > qH-type antenna quenching
Identifier: 1.1.1.5.3.2
Parent bin: Photosynthesis > photophosphorylation > photosystem II > photosynthetic acclimation > non-photochemical quenching (NPQ)
Child terms with annotated genes: Photosynthesis > photophosphorylation > photosystem II > photosynthetic acclimation > non-photochemical quenching (NPQ) > qH-type antenna quenching > NPQ-regulatory lipocalin (LCNP) (1); Photosynthesis > photophosphorylation > photosystem II > photosynthetic acclimation > non-photochemical quenching (NPQ) > qH-type antenna quenching > NPQ-regulatory protein (SOQ1) (2); Photosynthesis > photophosphorylation > photosystem II > photosynthetic acclimation > non-photochemical quenching (NPQ) > qH-type antenna quenching > NPQ-regulatory protein (ROQH1) (1)
